L-tryptophan degradation via kynurenine pathway in Fusarium odoratissimum

Class: Amino-acid degradation. Proteins placed by automatic annotation (unreviewed entries).

Sub-pathway: L-kynurenine from L-tryptophan
Step 2 of 2: arylformamidase (EC 3.5.1.9). Genes: FOC4_g10011193 (N1RSJ2), FOC4_g10004846 (N1S2J0)
  N-formyl-L-kynurenine + H2O = L-kynurenine + formate + H(+) [RHEA:13009]
